Cell cycle - yeast - Penicillium psychrofluorescens
KEGG pathway ppsf04111
Organism: Penicillium psychrofluorescens (Eukaryotes > Fungi > Ascomycetes > Eurotiomycetes)
Genes are placed on KEGG's reference pathway by orthology. The organism may not use every step.
Only part of this genome's gene assignments is listed here.
Class: Cellular Processes > Cell growth and death

Mitotic cell cycle progression is accomplished through a reproducible sequence of events, DNA replication (S phase) and mitosis (M phase) separated temporally by gaps (G1 and G2 phases). G1, S, and G2 phases are collectively known as interphase. In yeast Cdc28 is the catalytic subunit of the cyclin-dependent kinase (CDK). At G1 phase Cdc28 associates with G1-cyclins Cln1 to Cln3, while B-type cyclins Clb1 to Clb6 regulate Cdc28 during S, G2, and M phases. Cln3/Cdc28 activity is required for cells to pass through 'start', the commitment point in G1. When Cln3/Cdc28 accumulates more than a certain threshold, SBF (Swi4/Swi6) and MBF (Mbp1/Swi6) are activated, promoting transcription of Cln1, Cln2, and other genes required for S-phase progression. Cln1 and Cln2 interacting with Cdc28 promote activation of B-type cyclin associated CDK, which drives DNA replication and entry into mitosis. Specifically, Cdc28 association with Clb2 and Clb1 promotes entry into mitosis. Cells suffering from DNA damage, spindle misorientation, or spindle assembly defect do not undergo the metaphase-anaphase transition for chromosome segregation and fail to exit from mitosis. The spindle assembly checkpoint activates Mad2, which in turn prevents chromosome segregation by inhibiting degradation of the securin Pds1. Moreover, Pds1 is phosphorylated and stabilized in response to DNA damage in a Chk1-dependent manner. The spindle checkpoint is also involved in the Cdc14 release from the nucleolus. Cdc14 dephosphorylates Swi5, Sic1, and Cdh1, leading to inhibition of Cdc28 and degradation of cyclin required for mitotic exit.

Interactions and regulation (reference wiring, genes placed by orthology):
PFLUO_LOCUS341 activates PFLUO_LOCUS5931 by phosphorylation.
PFLUO_LOCUS5931 dissociates from the complex of PFLUO_LOCUS2151 + PFLUO_LOCUS1005.
The complex of PFLUO_LOCUS2151 + PFLUO_LOCUS1005 activates the complex of PFLUO_LOCUS2151 + PFLUO_LOCUS1005 + PFLUO_LOCUS7409.
The complex of PFLUO_LOCUS2151 + PFLUO_LOCUS1005 + PFLUO_LOCUS7409 inhibits the complex of PFLUO_LOCUS786 group (PFLUO_LOCUS786, PFLUO_LOCUS9286, PFLUO_LOCUS9451, PFLUO_LOCUS742, PFLUO_LOCUS5694, PFLUO_LOCUS1073, PFLUO_LOCUS3409) + PFLUO_LOCUS1005.
The complex of PFLUO_LOCUS786 group + PFLUO_LOCUS1005 inhibits PFLUO_LOCUS368 by ubiquitination.
PFLUO_LOCUS8878 binds PFLUO_LOCUS4214.
The complex of PFLUO_LOCUS9278 + PFLUO_LOCUS7409 activates PFLUO_LOCUS1005 by phosphorylation.
PFLUO_LOCUS7409 activates the complex of PFLUO_LOCUS2151 + PFLUO_LOCUS1005 + PFLUO_LOCUS7409.
PFLUO_LOCUS5621 indirectly activates PFLUO_LOCUS8650.
nimX acts indirectly on PFLUO_LOCUS6496.
PFLUO_LOCUS6490 inhibits the complex of PFLUO_LOCUS2291 + PFLUO_LOCUS364 + PFLUO_LOCUS9247 + PFLUO_LOCUS7598.
PFLUO_LOCUS1125 binds PFLUO_LOCUS5704 group (PFLUO_LOCUS5704, PFLUO_LOCUS3793, PFLUO_LOCUS9516, PFLUO_LOCUS2125, PFLUO_LOCUS7013, PFLUO_LOCUS4807).
PFLUO_LOCUS5255 group (PFLUO_LOCUS5255, PFLUO_LOCUS6253, PFLUO_LOCUS2890, PFLUO_LOCUS3923, PFLUO_LOCUS203, PFLUO_LOCUS7422) binds PFLUO_LOCUS5704 group.
The complex of skpA/culA/PFLUO_LOCUS8391 + PFLUO_LOCUS2288 inhibits PFLUO_LOCUS9162 by ubiquitination.
PFLUO_LOCUS9162 inhibits nimX by phosphorylation.
PFLUO_LOCUS5189 inhibits PFLUO_LOCUS9162 by phosphorylation.
PFLUO_LOCUS3219 activates cdcA by phosphorylation.
cdcA activates PFLUO_LOCUS368 by dephosphorylation.

Genes:
PFLUO_LOCUS9278 (300795649): checkpoint serine/threonine-protein kinase [K02178; EC 2.7.11.1]
PFLUO_LOCUS7409 (300793573): cell cycle arrest protein BUB3 [K02180]
PFLUO_LOCUS5704 (300791679): DNA replication licensing factor MCM5 [K02209; EC 5.6.2.3]
PFLUO_LOCUS3793 (300789556): DNA replication licensing factor MCM7 [K02210; EC 5.6.2.3]
PFLUO_LOCUS9516 (300795914): DNA replication licensing factor MCM4 [K02212; EC 5.6.2.3]
PFLUO_LOCUS8650 (300794952): serine/threonine-protein kinase CHEK1 [K02216; EC 2.7.11.1]
PFLUO_LOCUS6490 (300792552): separase [K02365; EC 3.4.22.49]
PFLUO_LOCUS5189 (300791106): type II protein arginine methyltransferase [K02516; EC 2.1.1.320]
PFLUO_LOCUS2151 (300787733): mitotic spindle assembly checkpoint protein MAD2 [K02537]
PFLUO_LOCUS2125 (300787704): DNA replication licensing factor MCM2 [K02540; EC 5.6.2.3]
PFLUO_LOCUS7013 (300793134): DNA replication licensing factor MCM3 [K02541; EC 5.6.2.3]
PFLUO_LOCUS4807 (300790683): DNA replication licensing factor MCM6 [K02542; EC 5.6.2.3]
PFLUO_LOCUS5255 (300791180): origin recognition complex subunit 1 [K02603]
PFLUO_LOCUS6253 (300792289): origin recognition complex subunit 2 [K02604]
PFLUO_LOCUS2890 (300788553): origin recognition complex subunit 3 [K02605]
PFLUO_LOCUS3923 (300789701): origin recognition complex subunit 4 [K02606]
PFLUO_LOCUS203 (300787598): origin recognition complex subunit 5 [K02607]
PFLUO_LOCUS7422 (300793588): origin recognition complex subunit 6 [K02608]
PFLUO_LOCUS8878 (300795204): cell cycle checkpoint protein [K02830; EC 3.1.11.2]
skpA (300794634): S-phase kinase-associated protein 1 [K03094]
PFLUO_LOCUS9162 (300795521): mitosis inhibitor protein kinase SWE1 [K03114; EC 2.7.11.1]
culA (300791976): cullin 1 [K03347]
PFLUO_LOCUS786 (300794073): anaphase-promoting complex subunit 1 [K03348]
PFLUO_LOCUS9286 (300795658): anaphase-promoting complex subunit 2 [K03349]
PFLUO_LOCUS9451 (300795842): anaphase-promoting complex subunit 3 [K03350]
PFLUO_LOCUS742 (300793585): anaphase-promoting complex subunit 5 [K03352]
PFLUO_LOCUS5694 (300791667): anaphase-promoting complex subunit 6 [K03353]
PFLUO_LOCUS1073 (300786535): anaphase-promoting complex subunit 10 [K03357]
PFLUO_LOCUS3409 (300789130): anaphase-promoting complex subunit 11 [K03358]
PFLUO_LOCUS1639 (300787163): F-box and leucine-rich repeat protein GRR1 [K03360]
PFLUO_LOCUS4030 (300789821): F-box and WD-40 domain protein CDC4 [K03361]
PFLUO_LOCUS8661 (300794964): F-box and WD-40 domain protein CDC4 [K03361]
PFLUO_LOCUS1005 (300786460): cell division cycle 20, cofactor of APC complex [K03363]
PFLUO_LOCUS368 (300789430): cell division cycle 20-like protein 1, cofactor of APC complex [K03364]
PFLUO_LOCUS1521 (300787033): serine/threonine-protein phosphatase 2A regulatory subunit A [K03456]
PFLUO_LOCUS8391 (300794664): E3 ubiquitin-protein ligase RBX1 [K03868; EC 2.3.2.32]
PFLUO_LOCUS1482 (300786989): serine/threonine-protein phosphatase 2A regulatory subunit B [K04354]
PFLUO_LOCUS8706 (300795014): mitogen-activated protein kinase 1/3 [K04371; EC 2.7.11.24]
PFLUO_LOCUS7380 (300793541): serine/threonine-protein phosphatase 2A catalytic subunit [K04382; EC 3.1.3.16]
nimX (300788577): cyclin-dependent kinase [K04563; EC 2.7.11.22]
PFLUO_LOCUS1125 (300786593): cell division control protein 45 [K06628]
PFLUO_LOCUS364 (300789386): structural maintenance of chromosome 1 [K06636]
cdcA (300790415): cell division cycle 14 [K06639; EC 3.1.3.16, 3.1.3.48]
PFLUO_LOCUS6496 (300792558): negative regulator of the PHO system [K06655; EC 2.7.11.22]
PFLUO_LOCUS5621 (300791587): DNA repair protein RAD9 [K06661]
PFLUO_LOCUS4214 (300790025): cell cycle checkpoint protein [K06662]
PFLUO_LOCUS2291 (300787888): structural maintenance of chromosome 3 (chondroitin sulfate proteoglycan 6) [K06669]
PFLUO_LOCUS9247 (300795615): cohesin complex subunit SCC1 [K06670]
PFLUO_LOCUS7598 (300793782): cohesin complex subunit SA-1/2 [K06671]
PFLUO_LOCUS9313 (300795689): cohesin loading factor subunit SCC2 [K06672]
PFLUO_LOCUS3917 (300789694): structural maintenance of chromosome 2 [K06674]
smc4 (300790652): structural maintenance of chromosome 4 [K06675]
PFLUO_LOCUS2841 (300788499): condensin complex subunit 2 [K06676]
PFLUO_LOCUS5931 (300791931): mitotic spindle assembly checkpoint protein MAD1 [K06679]
PFLUO_LOCUS3219 (300788919): cell cycle protein kinase DBF2 [K06684; EC 2.7.11.-]
PFLUO_LOCUS341 (300789131): serine/threonine-protein kinase TTK/MPS1 [K08866; EC 2.7.12.1]
PFLUO_LOCUS8344 (300794612): regulatory factor X 1/2/3 [K09173]
PFLUO_LOCUS2288 (300787884): F-box and WD-40 domain protein MET30 [K10259]
PFLUO_LOCUS517 (300791085): mediator of replication checkpoint protein 1 [K11272]
PFLUO_LOCUS3326 (300789038): pheromone receptor transcription factor [K12412]
